# Pentose phosphate pathway - Gloeophyllum trabeum
KEGG pathway gtr00030
Organism: Gloeophyllum trabeum (Eukaryotes > Fungi > Basidiomycetes > Agaricomycetes)
Genes are placed on KEGG's reference pathway by orthology. The organism may not use every step.
Class: Metabolism > Carbohydrate metabolism

Pentose phosphate pathway (Pentose phosphate cycle) (module M00004, complete in this genome)
(1) beta-D-Glucose 6-phosphate => D-Glucono-1,5-lactone 6-phosphate. beta-D-Glucose 6-phosphate + NADP+ <=> D-Glucono-1,5-lactone 6-phosphate + NADPH + H+ (R02736, EC 1.1.1.363, 1.1.1.49). Catalysed by glucose-6-phosphate 1-dehydrogenase: GLOTRDRAFT_55086. Alternatively: beta-D-Glucose 6-phosphate + NAD+ <=> D-Glucono-1,5-lactone 6-phosphate + NADH + H+ (R10907, EC 1.1.1.363). Catalysed by glucose-6-phosphate 1-dehydrogenase: GLOTRDRAFT_55086.
(2) D-Glucono-1,5-lactone 6-phosphate => 6-Phospho-D-gluconate. D-Glucono-1,5-lactone 6-phosphate + H2O <=> 6-Phospho-D-gluconate (R02035, EC 3.1.1.31). Catalysed by 6-phosphogluconolactonase: GLOTRDRAFT_124654.
(3) 6-Phospho-D-gluconate => D-Ribulose 5-phosphate. 6-Phospho-D-gluconate + NADP+ <=> D-Ribulose 5-phosphate + CO2 + NADPH + H+ (R01528, EC 1.1.1.44). Catalysed by 6-phosphogluconate dehydrogenase: GLOTRDRAFT_116880, GLOTRDRAFT_53483. Alternatively: 6-Phospho-D-gluconate + NAD+ <=> D-Ribulose 5-phosphate + CO2 + NADH + H+ (R10221, EC 1.1.1.343). Catalysed by 6-phosphogluconate dehydrogenase: GLOTRDRAFT_116880, GLOTRDRAFT_53483.
(4) D-Ribulose 5-phosphate <=> D-Xylulose 5-phosphate (R01529, EC 5.1.3.1). Catalysed by ribulose-phosphate 3-epimerase: GLOTRDRAFT_52927.
(5) From the product of step 3: D-Ribulose 5-phosphate <=> D-Ribose 5-phosphate. D-Ribose 5-phosphate <=> D-Ribulose 5-phosphate (R01056, EC 5.3.1.6). Catalysed by ribose 5-phosphate isomerase A: GLOTRDRAFT_48681.
(6) D-Ribose 5-phosphate + D-Xylulose 5-phosphate <=> Sedoheptulose 7-phosphate + D-Glyceraldehyde 3-phosphate. Sedoheptulose 7-phosphate + D-Glyceraldehyde 3-phosphate <=> D-Ribose 5-phosphate + D-Xylulose 5-phosphate (R01641, EC 2.2.1.1). Catalysed by transketolase: GLOTRDRAFT_36496, GLOTRDRAFT_37443.
(7) Sedoheptulose 7-phosphate + D-Glyceraldehyde 3-phosphate <=> D-Erythrose 4-phosphate + D-Fructose 6-phosphate (R08575, EC 2.2.1.2). Catalysed by transaldolase: GLOTRDRAFT_122136, GLOTRDRAFT_42946, GLOTRDRAFT_81419.
(8) D-Erythrose 4-phosphate + D-Xylulose 5-phosphate <=> D-Fructose 6-phosphate + D-Glyceraldehyde 3-phosphate. D-Fructose 6-phosphate + D-Glyceraldehyde 3-phosphate <=> D-Erythrose 4-phosphate + D-Xylulose 5-phosphate (R01067, EC 2.2.1.1). Catalysed by transketolase: GLOTRDRAFT_36496, GLOTRDRAFT_37443.
(9) D-Fructose 6-phosphate <=> alpha-D-Glucose 6-phosphate. alpha-D-Glucose 6-phosphate <=> D-Fructose 6-phosphate (R13199, EC 5.3.1.9). Catalysed by glucose-6-phosphate isomerase: GLOTRDRAFT_141517.
(10) alpha-D-Glucose 6-phosphate <=> beta-D-Glucose 6-phosphate (R02739, EC 5.3.1.9). Catalysed by glucose-6-phosphate isomerase: GLOTRDRAFT_141517.

Formaldehyde assimilation, ribulose monophosphate pathway (module M00345, partly present)
(1) D-Ribulose 5-phosphate + Formaldehyde <=> D-arabino-Hex-3-ulose 6-phosphate. Reaction R05338. No gene is listed for this step.
(2) D-arabino-Hex-3-ulose 6-phosphate <=> D-Fructose 6-phosphate. Reaction R05339. No gene is listed for this step.
(3) D-Fructose 6-phosphate => D-Fructose 1,6-bisphosphate. ATP + D-Fructose 6-phosphate <=> ADP + D-Fructose 1,6-bisphosphate (R00756, EC 2.7.1.11). Catalysed by 6-phosphofructokinase 1: GLOTRDRAFT_77972.
(4) D-Fructose 1,6-bisphosphate <=> D-Glyceraldehyde 3-phosphate. D-Fructose 1,6-bisphosphate <=> Glycerone phosphate + D-Glyceraldehyde 3-phosphate (R01068, EC 4.1.2.13). Catalysed by fructose-bisphosphate aldolase, class I: GLOTRDRAFT_117013, GLOTRDRAFT_129944; fructose-bisphosphate aldolase, class II: GLOTRDRAFT_64962, GLOTRDRAFT_82465.

Further reactions
  D-Ribose 5-phosphate <=> 5-Phospho-alpha-D-ribose 1-diphosphate. ATP + D-Ribose 5-phosphate <=> AMP + 5-Phospho-alpha-D-ribose 1-diphosphate (R01049, EC 2.7.6.1). Catalysed by ribose-phosphate pyrophosphokinase: GLOTRDRAFT_109052, GLOTRDRAFT_82130.
  D-Xylulose 5-phosphate => D-Glyceraldehyde 3-phosphate. D-Xylulose 5-phosphate + Orthophosphate <=> Acetyl phosphate + D-Glyceraldehyde 3-phosphate + H2O (R01621, EC 4.1.2.9). Catalysed by xylulose-5-phosphate/fructose-6-phosphate phosphoketolase: GLOTRDRAFT_140365.
  D-Fructose 1,6-bisphosphate => D-Fructose 6-phosphate. D-Fructose 1,6-bisphosphate + H2O <=> D-Fructose 6-phosphate + Orthophosphate (R00762, EC 3.1.3.11). Catalysed by fructose-1,6-bisphosphatase I: GLOTRDRAFT_110033.
  alpha-D-Glucose 6-phosphate <=> beta-D-Fructose 6-phosphate (R02740, EC 5.3.1.9). Catalysed by glucose-6-phosphate isomerase: GLOTRDRAFT_141517.
  D-Gluconic acid => 6-Phospho-D-gluconate. ATP + D-Gluconic acid <=> ADP + 6-Phospho-D-gluconate (R01737, EC 2.7.1.12). Catalysed by gluconokinase: GLOTRDRAFT_58230.
  D-Glucono-1,5-lactone => D-Gluconic acid. D-Glucono-1,5-lactone + H2O <=> D-Gluconic acid (R01519, EC 3.1.1.17). Catalysed by gluconolactonase: GLOTRDRAFT_81248.
  D-Ribose <=> D-Ribose 5-phosphate. ATP + D-Ribose <=> ADP + D-Ribose 5-phosphate (R01051, EC 2.7.1.15). Catalysed by ribokinase: GLOTRDRAFT_118199.
  alpha-D-Ribose 1-phosphate <=> D-Ribose 5-phosphate (R01057, EC 5.4.2.2). Catalysed by phosphoglucomutase: GLOTRDRAFT_105232.
  2-Deoxy-D-ribose 5-phosphate <=> D-Glyceraldehyde 3-phosphate. 2-Deoxy-D-ribose 5-phosphate <=> D-Glyceraldehyde 3-phosphate + Acetaldehyde (R01066, EC 4.1.2.4). Catalysed by deoxyribose-phosphate aldolase: GLOTRDRAFT_73300.
  Deoxyribose <=> 2-Deoxy-D-ribose 5-phosphate. 2-Deoxy-D-ribose 5-phosphate + ADP <=> Deoxyribose + ATP (R02750, EC 2.7.1.15). Catalysed by ribokinase: GLOTRDRAFT_118199.

Modules complete in this genome
  Pentose phosphate pathway (Pentose phosphate cycle) (M00004)
  PRPP biosynthesis, ribose-5P => PRPP (M00005)
  Pentose phosphate pathway, oxidative phase, glucose-6P => ribulose-5P (M00006)
  Pentose phosphate pathway, non-oxidative phase, fructose-6P => ribose-5P (M00007)
